Pathway: p53 signaling pathway - Aythya fuligula (tufted duck)
KEGG pathway aful04115
Organism: Aythya fuligula (tufted duck) (Eukaryotes > Animals > Birds > Anseriformes)
Derived from the reference map by orthology, which does not show that the pathway is active here.
Class: Cellular Processes > Cell growth and death

p53 activation is induced by a number of stress signals, including DNA damage, oxidative stress and activated oncogenes. The p53 protein is employed as a transcriptional activator of p53-regulated genes. This results in three major outputs; cell cycle arrest, cellular senescence or apoptosis. Other p53-regulated gene functions communicate with adjacent cells, repair the damaged DNA or set up positive and negative feedback loops that enhance or attenuate the functions of the p53 protein and integrate these stress responses with other signal transduction pathways.

Interactions and regulation (reference wiring, genes placed by orthology):
  Key: -> activation, -| inhibition, => induced expression, =| repressed expression, --- binding, -+- dissociation, ..> indirect effect, -/- lost interaction, ... state change.
  CDKN1A/116488021 [CDKN1A] -| the complex of CDK6 + CCND1/CCND2/CCND3; the complex of CDK2 + CCNE1/CCNE2
  SFN -| the complex of CDK1 + CCNB2
  ATM -> CHEK2 (phosphorylation)
  ATR -> CHEK1 (phosphorylation)
  GADD45A/GADD45G -| the complex of CDK1 + CCNB2
  116499322 [TNFRSF10A_B]/116489530 [TNFRSF10A_B] ..> 116490786 [CASP8]/116491006 [CASP8]
  116490786 [CASP8]/116491006 [CASP8] -> CASP3
  SIVA1 -| BCL2L1; BCL2
  SIAH1 ..> 116486440 [CYC]
  116486440 [CYC] -> CASP9
  CASP9 -> CASP3
  BID ..> 116486440 [CYC]
  APAF1 -> CASP9
  MDM4 -> MDM2
  IGFBP3 -| IGF1

Genes:
  ATM (116490910): serine-protein kinase ATM isoform X1 [K04728; EC 2.7.11.1]
  CHEK2 (116496237): serine/threonine-protein kinase Chk2 isoform X1 [K06641; EC 2.7.11.1]
  ATR (116492555): LOW QUALITY PROTEIN: serine/threonine-protein kinase ATR [K06640; EC 2.7.11.1]
  CHEK1 (116497895): serine/threonine-protein kinase Chk1 isoform X1 [K02216; EC 2.7.11.1]
  GORAB (116492137): RAB6-interacting golgin isoform X1 [K19748]
  MDM2 (116486905): E3 ubiquitin-protein ligase Mdm2 isoform X1 [K06643; EC 2.3.2.27]
  MDM4 (116498709): protein Mdm4 [K10127]
  CDKN1A (116498917): cyclin-dependent kinase inhibitor 1 [K06625]
  116488021: cyclin-dependent kinase inhibitor 1-like [K06625]
  CCND1 (116490240): G1/S-specific cyclin-D1 isoform X1 [K04503]
  CCND2 (116494310): LOW QUALITY PROTEIN: G1/S-specific cyclin-D2 [K10151]
  CCND3 (116498945): G1/S-specific cyclin-D3 isoform X1 [K10152]
  CDK6 (116485812): cyclin-dependent kinase 6 [K02091; EC 2.7.11.22]
  CCNE1 (116494126): G1/S-specific cyclin-E1 [K06626]
  CCNE2 (116486032): G1/S-specific cyclin-E2 isoform X1 [K06626]
  CDK2 (116499925): cyclin-dependent kinase 2 [K02206; EC 2.7.11.22]
  SFN (116498122): 14-3-3 protein sigma [K06644]
  RPRM (116490868): protein reprimo [K10128]
  CCNB2 (116493403): G2/mitotic-specific cyclin-B2 [K21770]
  CDK1 (116491620): cyclin-dependent kinase 1 [K02087; EC 2.7.11.22, 2.7.11.23]
  GADD45A (116492040): growth arrest and DNA damage-inducible protein GADD45 alpha [K04402]
  GADD45G (116500801): growth arrest and DNA damage-inducible protein GADD45 gamma [K04402]
  GTSE1 (116502264): G2 and S phase-expressed protein 1 [K10129]
  FAS (116491656): tumor necrosis factor receptor superfamily member 6 isoform X1 [K04390]
  PIDD1 (116489588): p53-induced death domain-containing protein 1 [K10130]
  116499322: tumor necrosis factor receptor superfamily member 10A-like [K04722]
  116489530: tumor necrosis factor receptor superfamily member 10A-like [K04722]
  116490786: caspase-8-like [K04398; EC 3.4.22.61]
  116491006: caspase-8-like [K04398; EC 3.4.22.61]
  BID (116493611): BH3-interacting domain death agonist [K04726]
  PMAIP1 (116500719): phorbol-12-myristate-13-acetate-induced protein 1 [K10131]
  SIVA1 (116490032): apoptosis regulatory protein Siva [K22744]
  BCL2L1 (116495873): bcl-2-like protein 1 [K04570]
  BCL2 (116486210): apoptosis regulator Bcl-2 [K02161]
  TP53I3 (116487822): quinone oxidoreductase PIG3 [K10133; EC 1.6.5.5]
  EI24 (116497941): etoposide-induced protein 2.4 homolog [K10134]
  SHISA5 (116493004): protein shisa-5 isoform X1 [K10135]
  116488189: p53 apoptosis effector related to PMP-22-like [K10136]
  116488301: p53 apoptosis effector related to PMP-22-like [K10136]
  ZMAT3 (116492381): zinc finger matrin-type protein 3 [K10137]
  SIAH1 (116494129): E3 ubiquitin-protein ligase SIAH1 [K04506; EC 2.3.2.27]
  116486440: cytochrome c [K08738]
  APAF1 (116497506): apoptotic protease-activating factor 1 [K02084]
  CASP9 (116497626): caspase-9 isoform X1 [K04399; EC 3.4.22.62]
  CASP3 (116489142): caspase-3 [K02187; EC 3.4.22.56]
  AIFM2 (116491415): apoptosis-inducing factor 2 [K22745]
  IGFBP3 (116486000): insulin-like growth factor-binding protein 3 [K10138]
  IGF1 (116494460): insulin-like growth factor I [K05459]
  ADGRB1 (116486225): adhesion G protein-coupled receptor B1 isoform X1 [K04596]
  CD82 (116490183): CD82 antigen [K06509]
  THBS1 (116489983): thrombospondin-1 [K16857]
  SERPINB5 (116486082): serpin B5 [K10139]
  DDB2 (116490407): LOW QUALITY PROTEIN: DNA damage-binding protein 2 [K10140]
  RRM2 (116487652): ribonucleoside-diphosphate reductase subunit M2 [K10808; EC 1.17.4.1]
  RRM2B (116486089): ribonucleoside-diphosphate reductase subunit M2 B [K10808; EC 1.17.4.1]
  SESN1 (116487252): sestrin-1 isoform X1 [K10141]
  116494404: sestrin-3-like [K10141]
  SESN3 (116485308): sestrin-3 [K10141]
  SESN2 (116498115): sestrin-2 [K20394]
  PTEN (116491269): LOW QUALITY PROTEIN: phosphatidylinositol 3,4,5-trisphosphate 3-phosphatase and dual-specificity protein phosphatase PTEN [K01110; EC 3.1.3.16, 3.1.3.48, 3.1.3.67]
  TSC2 (116495290): tuberin isoform X1 [K07207]
  STEAP3 (116490769): metalloreductase STEAP3 isoform X1 [K10142; EC 1.16.1.-]
  COP1 (116491793): E3 ubiquitin-protein ligase COP1 [K10143; EC 2.3.2.27]
  RCHY1 (116488875): RING finger and CHY zinc finger domain-containing protein 1 [K10144; EC 2.3.2.27]
  CCNG1 (116494788): cyclin-G1 [K10145]
  CCNG2 (116489019): cyclin-G2 [K10146]
  PPM1D (116497383): protein phosphatase 1D [K10147; EC 3.1.3.16]
  TP73 (116497589): tumor protein p73 isoform X1 [K10148]
